# Coenzyme metabolism > thiamine pyrophosphate biosynthesis > hydroxymethylpyrimidine diphosphate biosynthesis > bifunctional hydroxymethylpyrimidine kinase and thiamine-phosphate diphosphorylase (Th1)

Organism: Phyllostachys edulis
Source: MapMan bin assignment (PLAZA 5.0)

Genes assigned to this bin (1):
- PH02Gene20109

Identifier: 7.2.1.2
Parent bin: Coenzyme metabolism > thiamine pyrophosphate biosynthesis > hydroxymethylpyrimidine diphosphate biosynthesis
